RNA processing > organelle machinery > ribonuclease activities
Glycine max, MapMan bin assignment (PLAZA 5.0)

Identifier: 16.11.1
Parent bin: RNA processing > organelle machinery
Child terms with annotated genes: RNA processing > organelle machinery > ribonuclease activities > polynucleotide phosphorylase (PNP) (4); RNA processing > organelle machinery > ribonuclease activities > exoribonuclease (RNase R) (1); RNA processing > organelle machinery > ribonuclease activities > endoribonuclease (RNase E) (2); RNA processing > organelle machinery > ribonuclease activities > exo-/endoribonuclease (RNase J) (3); RNA processing > organelle machinery > ribonuclease activities > endoribonuclease (CSP41) (4); RNA processing > organelle machinery > ribonuclease activities > exoribonuclease (ERIL) (1); RNA processing > organelle machinery > ribonuclease activities > endoribonuclease (MNU) (5); RNA processing > organelle machinery > ribonuclease activities > endoribonuclease (RNC3/4) (1); RNA processing > organelle machinery > ribonuclease activities > endoribonuclease (YbeY) (2)

RNA processing > organelle machinery > ribonuclease activities > polynucleotide phosphorylase (PNP) (4):
Glyma.19G116700 LOC100816982 LOC100819741 LOC102669209

RNA processing > organelle machinery > ribonuclease activities > exoribonuclease (RNase R) (1):
- LOC100803243 (ribonuclease II, chloroplastic/mitochondrial)

RNA processing > organelle machinery > ribonuclease activities > endoribonuclease (RNase E) (2):
LOC100795436 LOC100809907

RNA processing > organelle machinery > ribonuclease activities > exo-/endoribonuclease (RNase J) (3):
LOC100779771, LOC100814619, LOC100783850

RNA processing > organelle machinery > ribonuclease activities > endoribonuclease (CSP41) (4):
LOC100791076, LOC100795966, LOC100799721, LOC100816596

RNA processing > organelle machinery > ribonuclease activities > exoribonuclease (ERIL) (1):
LOC100781573

RNA processing > organelle machinery > ribonuclease activities > endoribonuclease (MNU) (5):
Glyma.04G216500, LOC102661134, LOC106794208, LOC102663506, LOC102660946

RNA processing > organelle machinery > ribonuclease activities > endoribonuclease (RNC3/4) (1):
LOC100527214

RNA processing > organelle machinery > ribonuclease activities > endoribonuclease (YbeY) (2):
LOC100810101, Glyma.17G192300
